EMBL GEMs Lentzea albida DSM 44437: Lysine metabolism
Organism: Lentzea albida DSM 44437
6 reactions and 8 genes.
The model file names no subsystems; reactions are grouped by the subsystem or pathway that their identifiers have in BiGG, VMH, KEGG or MetaCyc, so a group may be only a fragment of its pathway.

1. Lysine oxygenase, EC 1.13.12.2
   L-Lysine + O2 => CO2 + H+ + H2O + 5-Aminopentanamide  (cytosol)
   Genes: WP_089922669.1

2. APENTAMAH, EC 3.5.1.30
   H2O + 5-Aminopentanamide => 5-Aminopentanoate + Ammonia  (cytosol)
   Genes: WP_089922671.1

3. 5-aminopentanoate:2-oxoglutarate aminotransferase, EC 2.6.1.48
   2-Oxoglutarate + 5-Aminopentanoate <=> L-Glutamate + 5-Oxopentanoate  (cytosol)
   Genes: WP_089921075.1

4. Glutarate-semialdehyde:NAD+ oxidoreductase, EC 1.2.1.20
   H2O + NAD+ + 5-Oxopentanoate => 2 H+ + NADH + Glutarate  (cytosol)
   Genes: WP_089916715.1 or WP_089921756.1 or WP_089923476.1

5. Glutaryl-CoA synthetase, EC 6.2.1.6
   ATP + CoA + Glutarate => ADP + Phosphate + Glutaryl-CoA  (cytosol)
   Genes: WP_089919943.1

6. Glutaryl-CoA dehydrogenase (citosol), EC 1.3.99.7
   FAD + H+ + Glutaryl-CoA => Crotonoyl-CoA + CO2 + FADH2  (cytosol)
   Genes: WP_089923368.1